Organism: Neotamlana nanhaiensis. Proteins placed by automatic annotation (unreviewed entries).

Sub-pathway: malonyl-CoA from acetyl-CoA
Step 1 of 1: biotin carboxylase (EC 6.3.4.14). Genes: PK35_04625 (A0A0D7W5P8)
  N(6)-biotinyl-L-lysyl-[protein] + hydrogencarbonate + ATP = N(6)-carboxybiotinyl-L-lysyl-[protein] + ADP + phosphate + H(+) [RHEA:13501]
Step 1 of 1: acetyl-CoA carboxytransferase (EC 2.1.3.15). Genes: accD (PK35_06230, A0A0D7W2V0), accA (PK35_07420, A0A0D7W3N5)
  N(6)-carboxybiotinyl-L-lysyl-[protein] + acetyl-CoA = N(6)-biotinyl-L-lysyl-[protein] + malonyl-CoA [RHEA:54728]

Pathway: malonyl-CoA biosynthesis (lipid metabolism) in Neotamlana nanhaiensis.
